L-histidine biosynthesis in Extibacter muris

Class: Amino-acid biosynthesis. Proteins placed by automatic annotation (unreviewed entries).

Sub-pathway: L-histidine from 5-phospho-alpha-D-ribose 1-diphosphate
Step 1 of 9: ATP phosphoribosyltransferase (EC 2.4.2.17). Genes: hisG (E1963_06205, A0A4R4FHQ0)
  1-(5-phospho-beta-D-ribosyl)-ATP + diphosphate = 5-phospho-alpha-D-ribose 1-diphosphate + ATP [RHEA:18473]
Step 3 of 9: phosphoribosyl-AMP cyclohydrolase (EC 3.5.4.19); phosphoribosyl-ATP diphosphatase (EC 3.6.1.31). Genes: hisI (E1963_06190, A0A4R4FHL0)
  1-(5-phospho-beta-D-ribosyl)-5'-AMP + H2O = 1-(5-phospho-beta-D-ribosyl)-5-[(5-phospho-beta-D-ribosylamino)methylideneamino]imidazole-4-carboxamide [RHEA:20049]
  1-(5-phospho-beta-D-ribosyl)-ATP + H2O = 1-(5-phospho-beta-D-ribosyl)-5'-AMP + diphosphate + H(+) [RHEA:22828]
Step 5 of 9: imidazole glycerol-phosphate synthase (EC 4.3.2.10). Genes: hisF (E1963_14405, A0A4R4FBL2), hisF (E1963_14935, A0A4R4FBW5)
  5-[(5-phospho-1-deoxy-D-ribulos-1-ylimino)methylamino]-1-(5-phospho-beta-D-ribosyl)imidazole-4-carboxamide + L-glutamine = D-erythro-1-(imidazol-4-yl)glycerol 3-phosphate + 5-amino-1-(5-phospho-beta-D-ribosyl)imidazole-4-carboxamide + L-glutamate + H(+) [RHEA:24793]
Step 5 of 9: imidazole glycerol-phosphate synthase (EC 4.3.2.10); glutaminase (EC 3.5.1.2). Genes: hisH (E1963_14940, A0A4R4FAX5), hisH (E1963_14400, A0A4R4FE02)
  5-[(5-phospho-1-deoxy-D-ribulos-1-ylimino)methylamino]-1-(5-phospho-beta-D-ribosyl)imidazole-4-carboxamide + L-glutamine = D-erythro-1-(imidazol-4-yl)glycerol 3-phosphate + 5-amino-1-(5-phospho-beta-D-ribosyl)imidazole-4-carboxamide + L-glutamate + H(+) [RHEA:24793]
  L-glutamine + H2O = L-glutamate + NH4(+) [RHEA:15889]
Step 6 of 9: imidazoleglycerol-phosphate dehydratase (EC 4.2.1.19). Genes: hisB (E1963_06195, A0A4R4FFA3)
  D-erythro-1-(imidazol-4-yl)glycerol 3-phosphate = 3-(imidazol-4-yl)-2-oxopropyl phosphate + H2O [RHEA:11040]
Step 7 of 9: histidinol-phosphate transaminase (EC 2.6.1.9). Genes: hisC (E1963_10995, A0A4R4FD47)
  L-histidinol phosphate + 2-oxoglutarate = 3-(imidazol-4-yl)-2-oxopropyl phosphate + L-glutamate [RHEA:23744]
Step 8 of 9: histidinol-phosphatase (EC 3.1.3.15). Genes: E1963_03400 (A0A4R4FK46)
  L-histidinol phosphate + H2O = L-histidinol + phosphate [RHEA:14465]
Step 9 of 9: histidinol dehydrogenase (EC 1.1.1.23). Genes: hisD (E1963_06200, A0A4R4FFI6)
  L-histidinol + 2 NAD(+) + H2O = L-histidine + 2 NADH + 3 H(+) [RHEA:20641]

Not placed at a step:
Other members. Genes: hisZ (E1963_06210, A0A4R4FFG5)
